Organism: Thermoanaerobacter italicus Ab9, genome GCF_000025645.1 (Clostridia); 6 of 6 orthologous groups of one pathway present.

- RnfA, Na+-translocating ferredoxin:NAD+ oxidoreductase RNF, RnfA subunit (COG4657; EC 7.2.1.2): THIT_RS00625 (WP_012994291.1, 190 aa)
  2 reduced [2Fe-2S]-[ferredoxin] + Na(+)(in) + NAD(+) + H(+) = 2 oxidized [2Fe-2S]-[ferredoxin] + Na(+)(out) + NADH
- RnfB, Na+-translocating ferredoxin:NAD+ oxidoreductase RNF, RnfB subunit (COG2878; EC 7.2.1.2): THIT_RS00630 (WP_012994292.1, 271 aa), THIT_RS10895 (WP_012996079.1, 576 aa)
  2 reduced [2Fe-2S]-[ferredoxin] + Na(+)(in) + NAD(+) + H(+) = 2 oxidized [2Fe-2S]-[ferredoxin] + Na(+)(out) + NADH
- RnfC, Na+-translocating ferredoxin:NAD+ oxidoreductase  RNF, RnfC subunit (COG4656; EC 7.2.1.2): THIT_RS00605 (WP_012994287.1, 444 aa)
  2 reduced [2Fe-2S]-[ferredoxin] + Na(+)(in) + NAD(+) + H(+) = 2 oxidized [2Fe-2S]-[ferredoxin] + Na(+)(out) + NADH
- RnfD, Na+-translocating ferredoxin:NAD+ oxidoreductase  RNF, RnfD subunit (COG4658; EC 7.2.1.2): THIT_RS00610 (WP_012994288.1, 319 aa)
  2 reduced [2Fe-2S]-[ferredoxin] + Na(+)(in) + NAD(+) + H(+) = 2 oxidized [2Fe-2S]-[ferredoxin] + Na(+)(out) + NADH
- RnfE, Na+-translocating ferredoxin:NAD+ oxidoreductase  RNF, RnfE subunit (COG4660; EC 7.2.1.2): THIT_RS00620 (WP_012994290.1, 216 aa)
  2 reduced [2Fe-2S]-[ferredoxin] + Na(+)(in) + NAD(+) + H(+) = 2 oxidized [2Fe-2S]-[ferredoxin] + Na(+)(out) + NADH
- RnfG, Na+-translocating ferredoxin:NAD+ oxidoreductase RNF, RnfG subunit (COG4659; EC 7.2.1.2): THIT_RS00615 (WP_012994289.1, 193 aa)
  2 reduced [2Fe-2S]-[ferredoxin] + Na(+)(in) + NAD(+) + H(+) = 2 oxidized [2Fe-2S]-[ferredoxin] + Na(+)(out) + NADH

Pathway or system: Na+-translocating Fd:NADH oxidoreductase.
